A KEGG organism pathway
Organism: Rhizobium ruizarguesonis (Prokaryotes > Bacteria > Alphaproteobacteria > Rhizobium)
Derived from the reference map by orthology, which does not show that the pathway is active here.

[Reaction sequence 1]
(1) Acetyl-CoA + Oxaloacetate <=> Citrate. Citrate + CoA <=> Acetyl-CoA + H2O + Oxaloacetate (R00351, EC 2.3.3.1). Catalysed by citrate synthase: gltA (J3P73_11475), J3P73_12735, J3P73_12740.
(2) Citrate <=> cis-Aconitate. Citrate <=> cis-Aconitate + H2O (R01325, EC 4.2.1.3). Catalysed by aconitate hydratase: acnA (J3P73_23430).
(3) cis-Aconitate <=> Isocitrate. Isocitrate <=> cis-Aconitate + H2O (R01900, EC 4.2.1.3). Catalysed by aconitate hydratase: acnA.
(4) Isocitrate => Glyoxylate. Isocitrate <=> Succinate + Glyoxylate (R00479, EC 4.1.3.1). Catalysed by isocitrate/methylisocitrate lyase: aceA (J3P73_04410).
(5) Acetyl-CoA + Glyoxylate <=> (S)-Malate. (S)-Malate + CoA <=> Acetyl-CoA + H2O + Glyoxylate (R00472, EC 2.3.3.9). Catalysed by malate synthase: J3P73_00275.
(6) (S)-Malate <=> Oxaloacetate. (S)-Malate + NAD+ <=> Oxaloacetate + NADH + H+ (R00342, EC 1.1.1.37). Catalysed by malate dehydrogenase: mdh (J3P73_22975).

[Reaction sequence 2]
(1) Propanoyl-CoA => (S)-Methylmalonyl-CoA. ATP + Propanoyl-CoA + HCO3- <=> ADP + Orthophosphate + (S)-Methylmalonyl-CoA (R01859, EC 6.4.1.3). Catalysed by propionyl-CoA carboxylase alpha subunit: J3P73_12985; propionyl-CoA carboxylase beta subunit: J3P73_13020; acetyl-CoA/propionyl-CoA/long-chain acyl-CoA carboxylase, biotin carboxylase, biotin carboxyl carrier protein: J3P73_34810.
(2) (S)-Methylmalonyl-CoA => (R)-Methylmalonyl-CoA. (R)-Methylmalonyl-CoA <=> (S)-Methylmalonyl-CoA (R02765, EC 5.1.99.1). Catalysed by methylmalonyl-CoA/ethylmalonyl-CoA epimerase: mce (J3P73_09615).
(3) (R)-Methylmalonyl-CoA <=> Succinyl-CoA (R00833, EC 5.4.99.2). Catalysed by methylmalonyl-CoA mutase: scpA (J3P73_32535).

[Further reactions]
Acetyl-CoA => Acetoacetyl-CoA. 2 Acetyl-CoA <=> CoA + Acetoacetyl-CoA (R00238, EC 2.3.1.9). Catalysed by acetyl-CoA C-acetyltransferase: J3P73_03535, J3P73_23870, J3P73_25415, J3P73_32130.
Acetoacetyl-CoA => (R)-3-Hydroxybutanoyl-CoA. (R)-3-Hydroxybutanoyl-CoA + NADP+ <=> Acetoacetyl-CoA + NADPH + H+ (R01977, EC 1.1.1.36). Catalysed by acetoacetyl-CoA reductase: J3P73_23865.
(2S)-Ethylmalonyl-CoA <=> (2R)-Ethylmalonyl-CoA (R09979, EC 5.1.99.1). Catalysed by methylmalonyl-CoA/ethylmalonyl-CoA epimerase: mce.
2-Phosphoglycolate => Glycolate. 2-Phosphoglycolate + H2O <=> Glycolate + Orthophosphate (R01334, EC 3.1.3.18). Catalysed by phosphoglycolate phosphatase: J3P73_05165, J3P73_13035, J3P73_13735.
Glycolate + Oxygen <=> Glyoxylate + Hydrogen peroxide (R00475, EC 1.1.3.15). Catalysed by glycolate dehydrogenase FAD-linked subunit: J3P73_04965; glycolate dehydrogenase FAD-binding subunit: glcE (J3P73_04970); glycolate dehydrogenase iron-sulfur subunit: glcF (J3P73_04975).
Hydrogen peroxide => Oxygen. 2 Hydrogen peroxide <=> Oxygen + 2 H2O (R00009, EC 1.11.1.6). Catalysed by catalase: J3P73_10710.
Glycine => L-Serine. 5,10-Methylenetetrahydrofolate + Glycine + H2O <=> Tetrahydrofolate + L-Serine (R00945, EC 2.1.2.1). Catalysed by glycine hydroxymethyltransferase: J3P73_09060.
Hydroxypyruvate => D-Glycerate. D-Glycerate + NAD+ <=> Hydroxypyruvate + NADH + H+ (R01388, EC 1.1.1.26, 1.1.1.81). Catalysed by glyoxylate reductase: J3P73_00980; glyoxylate/hydroxypyruvate reductase: J3P73_01200, J3P73_27165.
Hydroxypyruvate => D-Glycerate. D-Glycerate + NADP+ <=> Hydroxypyruvate + NADPH + H+ (R01392, EC 1.1.1.79, 1.1.1.81). Catalysed by glyoxylate/hydroxypyruvate reductase: J3P73_01200, J3P73_27165.
Glycine => Ammonia. Glycine + Tetrahydrofolate + NAD+ <=> 5,10-Methylenetetrahydrofolate + Ammonia + CO2 + NADH + H+ (R01221, EC 1.4.1.27). Catalysed by glycine cleavage system P protein (glycine dehydrogenase): gcvP (J3P73_13075); dihydrolipoyl dehydrogenase: lpdA (J3P73_11535), J3P73_22925, lpdA (J3P73_32155); glycine cleavage system T protein (aminomethyltransferase): gcvT (J3P73_13065), J3P73_30850, J3P73_30910; glycine cleavage system H protein: gcvH (J3P73_13070).
Formate <=> CO2. Formate + NAD+ <=> H+ + CO2 + NADH (R00519, EC 1.17.1.9). Catalysed by formate dehydrogenase major subunit: fdhF (J3P73_22730); formate dehydrogenase iron-sulfur subunit: J3P73_22735; formate dehydrogenase subunit delta: J3P73_22720; formate dehydrogenase subunit gamma: J3P73_22740.
Glycolate <=> Glyoxylate. Glycolate + NADP+ <=> Glyoxylate + NADPH + H+ (R00465, EC 1.1.1.79). Catalysed by glyoxylate/hydroxypyruvate reductase: J3P73_01200, J3P73_27165.
Glycolate => Glyoxylate. Glycolate + Acceptor <=> Glyoxylate + Reduced acceptor (R00476, EC 1.1.99.14). Catalysed by glycolate dehydrogenase FAD-linked subunit: J3P73_04965; glycolate dehydrogenase FAD-binding subunit: glcE; glycolate dehydrogenase iron-sulfur subunit: glcF.
Glycolate <=> Glyoxylate. Glycolate + NAD+ <=> Glyoxylate + NADH + H+ (R00717, EC 1.1.1.26). Catalysed by glyoxylate reductase: J3P73_00980.
L-Glutamate => L-Glutamine. ATP + L-Glutamate + Ammonia <=> ADP + Orthophosphate + L-Glutamine (R00253, EC 6.3.1.2). Catalysed by glutamine synthetase: J3P73_04370, J3P73_08255, glnA (J3P73_12190), J3P73_17100, J3P73_18305.
Hydroxypyruvate <=> 2-Hydroxy-3-oxopropanoate (R01394, EC 5.3.1.22). Catalysed by hydroxypyruvate isomerase: J3P73_19565, hyi (J3P73_19600), J3P73_33090.
D-Glycerate <=> 2-Hydroxy-3-oxopropanoate. D-Glycerate + NAD+ <=> 2-Hydroxy-3-oxopropanoate + NADH + H+ (R01745, EC 1.1.1.60). Catalysed by 2-hydroxy-3-oxopropionate reductase: J3P73_19465, J3P73_19605, J3P73_33740.
D-Glycerate <=> 2-Hydroxy-3-oxopropanoate. D-Glycerate + NADP+ <=> 2-Hydroxy-3-oxopropanoate + NADPH + H+ (R01747, EC 1.1.1.60). Catalysed by 2-hydroxy-3-oxopropionate reductase: J3P73_19465, J3P73_19605, J3P73_33740.
D-Glycerate => 2-Phospho-D-glycerate. D-Glycerate + ATP <=> 2-Phospho-D-glycerate + ADP (R08572, EC 2.7.1.165). Catalysed by glycerate 2-kinase: J3P73_10655.
Acetate => Acetyl-CoA. ATP + Acetate + CoA <=> AMP + Diphosphate + Acetyl-CoA (R00235, EC 6.2.1.1). Catalysed by acetyl-CoA synthetase: J3P73_22270, acs (J3P73_24470).
4-Hydroxy-2-oxoglutarate <=> Pyruvate + Glyoxylate (R00470, EC 4.1.3.42). Catalysed by 2-dehydro-3-deoxyphosphogluconate aldolase / (4S)-4-hydroxy-2-oxoglutarate aldolase: J3P73_21530.
N-Formylderivatives => Formate. Formamide + H2O <=> Formate + Ammonia (R00524, EC 3.5.1.49). Catalysed by formamidase: J3P73_33540.
N-Formylderivatives => Formate. N-Formyl-L-glutamate + H2O <=> Formate + L-Glutamate (R00525, EC 3.5.1.68). Catalysed by N-formylglutamate deformylase: hutG (J3P73_28945).
N-Formylderivatives => Formate. 10-Formyltetrahydrofolate + H2O <=> Formate + Tetrahydrofolate (R00944, EC 3.5.1.10). Catalysed by formyltetrahydrofolate deformylase: purU (J3P73_01430), purU (J3P73_30915).
meso-Tartaric acid <=> 2-Hydroxy-3-oxosuccinate. meso-Tartaric acid + NAD+ <=> 2-Hydroxy-3-oxosuccinate + NADH + H+ (R02545, EC 1.1.1.93). Catalysed by tartrate dehydrogenase/decarboxylase / D-malate dehydrogenase: J3P73_27150.
(R,R)-Tartaric acid <=> 2-Hydroxy-3-oxosuccinate. (R,R)-Tartaric acid + NAD+ <=> 2-Hydroxy-3-oxosuccinate + NADH + H+ (R06180, EC 1.1.1.93). Catalysed by tartrate dehydrogenase/decarboxylase / D-malate dehydrogenase: J3P73_27150.

[Compounds on the reference map, across all species]
Oxygen; CO2; Ammonia; Pyruvate; Acetyl-CoA; L-Glutamate; 2-Oxoglutarate; Hydrogen peroxide; Acetate; Oxaloacetate; Glycine; Succinate; Glyoxylate; Formate; L-Glutamine; L-Serine; Succinyl-CoA; Propanoyl-CoA; Glycerone phosphate; Butanoyl-CoA; (S)-Malate; Citrate; Glycolate; Hydroxypyruvate; 3-Phospho-D-glycerate; Oxalate; D-Glycerate; Glycolaldehyde; Isocitrate; Oxalyl-CoA; Acetoacetyl-CoA; cis-Aconitate; meso-Tartaric acid; 2-Phospho-D-glycerate; (S)-Methylmalonyl-CoA; Formyl-CoA; Crotonoyl-CoA; Pentanoyl-CoA; (R,R)-Tartaric acid; Dihydroxyfumarate; 2-Phosphoglycolate; 4-Hydroxy-2-oxoglutarate; 2-Hydroxy-3-oxopropanoate; D-Ribulose 1,5-bisphosphate; (R)-Methylmalonyl-CoA; Ethylene glycol; Mesaconate; 3-Ethylmalate; 3-Oxalomalate; 3-Propylmalate; Formyl phosphate; 2-Hydroxy-3-oxoadipate; 2-Hydroxy-3-oxosuccinate; trans-2,3-Epoxysuccinate; (R)-3-Hydroxybutanoyl-CoA; L-threo-3-Methylaspartate; L-Malyl-CoA; L-erythro-3-Methylmalyl-CoA; 2-Methylfumaryl-CoA; N-Formylderivatives; (2S)-Ethylmalonyl-CoA; (2S)-Methylsuccinyl-CoA; (2R)-Ethylmalonyl-CoA; D-Ribulose 1-phosphate

This pathway is Glyoxylate and dicarboxylate metabolism - Rhizobium ruizarguesonis.
KEGG pathway rrg00630
Class: Metabolism > Carbohydrate metabolism

[Modules complete in this genome]
Glyoxylate cycle (M00012)
Propanoyl-CoA metabolism, propanoyl-CoA => succinyl-CoA (M00741)
Glycine cleavage system (M00621)

[Related pathways]
Glycolysis / Gluconeogenesis; Citrate cycle (TCA cycle); Pentose phosphate pathway; Ascorbate and aldarate metabolism; Fatty acid degradation; Purine metabolism; Alanine, aspartate and glutamate metabolism; Glycine, serine and threonine metabolism; Pyruvate metabolism; Carbon fixation by Calvin cycle; Vitamin B6 metabolism; Nitrogen metabolism
